L-isoleucine biosynthesis in Faecalibacillus faecis

Class: Amino-acid biosynthesis. Proteins placed by automatic annotation (unreviewed entries).

Sub-pathway: L-isoleucine from 2-oxobutanoate
Step 1 of 4: acetolactate synthase (EC 2.2.1.6). Genes: C7U55_11865 (A0A2T3FM60), ilvB (C7U55_06185, A0A2T3G028)
  2 pyruvate + H(+) = (2S)-2-acetolactate + CO2 [RHEA:25249]
Step 3 of 4: dihydroxy-acid dehydratase (EC 4.2.1.9). Genes: ilvD (C7U55_06190, A0A2T3FZW0)
  (2R)-2,3-dihydroxy-3-methylbutanoate = 3-methyl-2-oxobutanoate + H2O [RHEA:24809]
  (2R,3R)-2,3-dihydroxy-3-methylpentanoate = (S)-3-methyl-2-oxopentanoate + H2O [RHEA:27694]
Step 4 of 4: branched-chain-amino-acid transaminase (EC 2.6.1.42). Genes: C7U55_03330 (A0A2T3G2T3)
  L-isoleucine + 2-oxoglutarate = (S)-3-methyl-2-oxopentanoate + L-glutamate [RHEA:24801]
  L-valine + 2-oxoglutarate = 3-methyl-2-oxobutanoate + L-glutamate [RHEA:24813]
  L-leucine + 2-oxoglutarate = 4-methyl-2-oxopentanoate + L-glutamate [RHEA:18321]

Not placed at a step:
Other members. Genes: C7U55_06210 (A0A2T3FJJ2)
